Coenzyme A biosynthesis in Anaplasma centrale str. Israel

Class: Cofactor biosynthesis. Proteins placed by automatic annotation (unreviewed entries).

Sub-pathway: CoA from (R)-pantothenate
Step 1 of 5: pantothenate kinase (EC 2.7.1.33). Genes: panK (ACIS_01021, D1ASQ2)
  (R)-pantothenate + ATP = (R)-4'-phosphopantothenate + ADP + H(+) [RHEA:16373]
Step 4 of 5: pantetheine-phosphate adenylyltransferase (EC 2.7.7.3). Genes: coaD (ACIS_00795, D1AS86)
  (R)-4'-phosphopantetheine + ATP + H(+) = 3'-dephospho-CoA + diphosphate [RHEA:19801]
Step 5 of 5: dephospho-CoA kinase (EC 2.7.1.24). Genes: coaE (ACIS_00861, D1ASD6)
  3'-dephospho-CoA + ATP = ADP + CoA + H(+) [RHEA:18245]
